MapMan bin: RNA processing > organelle machinery > RNA modification > C-to-U RNA editing > PPR-type RNA editing factor activities > RNA editing factor (PPME)
Species: Cardamine hirsuta
Database: MapMan bin assignment (PLAZA 5.0)
Identifier: 16.11.3.3.4.58
Parent bin: RNA processing > organelle machinery > RNA modification > C-to-U RNA editing > PPR-type RNA editing factor activities

Genes assigned to this bin (1):
- CARHR093330
